MapMan bin: Phytohormone action > gibberellin > modification and degradation > gibberellin-A12 hydration enzyme (GAS2)
Species: Manihot esculenta
Database: MapMan bin assignment (MapMan store resource 540)
Identifier: 11.6.3.3
Parent bin: Phytohormone action > gibberellin > modification and degradation

Genes assigned to this bin (2):
- LOC110621684 (probable 2-oxoglutarate-dependent dioxygenase SLC1)
- LOC110625292 (probable 2-oxoglutarate-dependent dioxygenase SLC1)
